Organism: Haematospirillum jordaniae. Proteins placed by automatic annotation (unreviewed entries).

Sub-pathway: phenylpyruvate from prephenate
Step 1 of 1: prephenate dehydratase (EC 4.2.1.51). Genes: AY555_01370 (A0A143DCP6)
  prephenate + H(+) = 3-phenylpyruvate + CO2 + H2O [RHEA:21648]

Pathway: L-phenylalanine biosynthesis (amino-acid biosynthesis) in Haematospirillum jordaniae.
